Organism: Aquilegia oxysepala
Source: MapMan bin assignment (PLAZA 5.0)

Heavy chain (1):
Aqoxy2G00838

Light chain (2):
Aqoxy4G02608 Aqoxy1G02555

MapMan bin: Vesicle trafficking > post-Golgi trafficking > clathrin coated vesicle (CCV) machinery > clathrin triskelion structure
Identifier: 22.3.1.1
Parent bin: Vesicle trafficking > post-Golgi trafficking > clathrin coated vesicle (CCV) machinery
Child terms with annotated genes: Vesicle trafficking > post-Golgi trafficking > clathrin coated vesicle (CCV) machinery > clathrin triskelion structure > heavy chain (1); Vesicle trafficking > post-Golgi trafficking > clathrin coated vesicle (CCV) machinery > clathrin triskelion structure > light chain (2)
